Organism: Anaerobacillus alkalilacustris. Proteins placed by automatic annotation (unreviewed entries).

Sub-pathway: L-seryl-tRNA(Sec) from L-serine and tRNA(Sec)
Step 1 of 1: serine--tRNA ligase (EC 6.1.1.11). Genes: serS (BKP37_03665, A0A1S2LZ17)
  tRNA(Ser) + L-serine + ATP = L-seryl-tRNA(Ser) + AMP + diphosphate + H(+) [RHEA:12292]
  tRNA(Sec) + L-serine + ATP = L-seryl-tRNA(Sec) + AMP + diphosphate + H(+) [RHEA:42580]

Sub-pathway: selenocysteinyl-tRNA(Sec) from L-seryl-tRNA(Sec) (bacterial route)
Step 1 of 1: L-seryl-tRNA(Sec) selenium transferase (EC 2.9.1.1). Genes: selA (BKP37_10940, A0A1S2LKP7)
  L-seryl-tRNA(Sec) + selenophosphate + H(+) = L-selenocysteinyl-tRNA(Sec) + phosphate [RHEA:22728]

Pathway: selenocysteinyl-tRNA(Sec) biosynthesis (aminoacyl-trna biosynthesis) in Anaerobacillus alkalilacustris.
